5-phospho-alpha-D-ribose 1-diphosphate biosynthesis in Thermococcus peptonophilus

Class: Metabolic intermediate biosynthesis. Proteins placed by automatic annotation (unreviewed entries).

Sub-pathway: 5-phospho-alpha-D-ribose 1-diphosphate from D-ribose 5-phosphate (route I)
Step 1 of 1: ribose-phosphate diphosphokinase (EC 2.7.6.1). Genes: prs (A0127_04210, A0A142CUH8)
  D-ribose 5-phosphate + ATP = 5-phospho-alpha-D-ribose 1-diphosphate + AMP + H(+) [RHEA:15609]
